7-cyano-7-deazaguanine biosynthesis in Aromatoleum tolulyticum

Class: Purine metabolism. Proteins placed by automatic annotation (unreviewed entries).

Member: 6-carboxytetrahydropterin synthase (EC 4.1.2.50). Genes: SAMN05421829_103351 (A0A1N6RSI3)
  7,8-dihydroneopterin 3'-triphosphate + H2O = 6-carboxy-5,6,7,8-tetrahydropterin + triphosphate + acetaldehyde + 2 H(+) [RHEA:27966]
Member: 7-carboxy-7-deazaguanine synthase (EC 4.3.99.3). Genes: queE (SAMN05421829_101176, A0A1N6N935)
  6-carboxy-5,6,7,8-tetrahydropterin + H(+) = 7-carboxy-7-carbaguanine + NH4(+) [RHEA:27974]
Member: 7-cyano-7-deazaguanine synthase (EC 6.3.4.20). Genes: queC (SAMN05421829_101177, A0A1N6N971)
  7-carboxy-7-carbaguanine + NH4(+) + 2 ATP = 7-cyano-7-carbaguanine + 2 AMP + 2 diphosphate + 2 H(+) [RHEA:27982]
